AGORA2 Aeromonas veronii TH0426: Unassigned
Organism: Aeromonas veronii TH0426
5 reactions and 3 genes.

- ATP + H+ + Propionate → Propinol adenylate + Diphosphate in the cytosol. Propanoate:CoA ligase (AMP-forming) irreversible, encoded by Aeromonas_veronii_TH0426__.RAST.CDS.3915.
- Propinol adenylate + CoA ⇌ AMP + H+ + Propanoyl-CoA in the cytosol. Propinol Adenylate:Coa Ligase (AMP-Forming) Ec:6.2.1.17 Ec:6.2.1.1, encoded by Aeromonas_veronii_TH0426__.RAST.CDS.3915. MetaNetX MNXR5630.
- ATP + D-glycerate → 3-Phospho-D-glycerate + ADP + H+ in the cytosol. ATP:(R)-Glycerate 3-Phosphotransferase Ec:2.7.1.31, encoded by Aeromonas_veronii_TH0426__.RAST.CDS.4209. MetaNetX MNXR2756.
- Isocitrate + NADP+ ⇌ oxalatosuccinate(3-) + H+ + NADPH in the cytosol. Isocitrate:NADP+ Oxidoreductase (Decarboxylating) Ec:1.1.1.42, encoded by Aeromonas_veronii_TH0426__.RAST.CDS.2633. KEGG R01899; MetaNetX MNXR105340.
- oxalatosuccinate(3-) + H+ → 2-Oxoglutarate + CO2 in the cytosol. Oxalosuccinate:NADP+ Oxidoreductase (Decarboxylating) Ec:1.1.1.42, encoded by Aeromonas_veronii_TH0426__.RAST.CDS.2633. KEGG R00268; MetaNetX MNXR105305.